IPO4
Organism: Homo sapiens
Evidence: text mining, prediction, high-throughput screens or automatic expansion of pathway diagrams; not curated as such by hand
Identifier: Q8TEX9
Protein name: Importin-4

Text-mined or predicted regulation:
- Transcription factors without a cited paper, each regulates transcription of IPO4: ATF3, EP300, ESRRA, FOSL2, GABPA, HNF4G, HSF1, JUND, MAX, NR3C1, PPARGC1A, SIN3A, SREBF1, TCF12 [ENCODE-proximal]; E2F4 [ARACNe-GTEx, PAZAR, DoRothEA confidence D]; EGR1, ETS1, FOXP1, HNF4A, STAT1, TFAP2C [PAZAR, DoRothEA confidence D]; PAX6 [ReMap, DoRothEA confidence D]